Ether lipid metabolism in Shewanella putrefaciens (strain CN-32 / ATCC BAA-453)
Subsystem of Path2Models BMID000000141280, a genome-scale metabolic model of Shewanella putrefaciens (strain CN-32 / ATCC BAA-453). It holds 4 reactions and 1 gene.
The model assigns no subsystems; reactions are grouped by the KEGG pathway of their KEGG reaction, so a group may be only a fragment of its pathway. Arrows are two-way because the pipeline did not curate directions.

reaction | equation | compartment | EC | gene rule | PMID
MNXR47457_i: Plasmanylcholine 2-acylhydrolase | 1-alkyl-sn-glycero-3-phosphocholine + fatty acid anion <=> 2-acyl-1-alkyl-sn-glycero-3-phosphocholine + H2O | intracellular | 3.1.1.4 | Sputcn32_3045 | -
MNXR7814_i: Acyl-CoA:1-alkyl-sn-glycero-3-phosphocholine O-acyltransferase | 1-alkyl-sn-glycero-3-phosphocholine + acyl-CoA <=> CoA + 2-acyl-1-alkyl-sn-glycero-3-phosphocholine | intracellular | 2.3.1.23, 2.3.1.63 | Sputcn32_3045 | -
MNXR36416_i: Plasmenylethanolamine 2-acylhydrolase | 1-(alk-1-enyl)-sn-glycero-3-phosphoethanolamine + fatty acid anion <=> 1-(alk-1-enyl)-2-acyl-sn-glycero-3-phosphoethanolamine + H2O | intracellular | 3.1.1.4 | Sputcn32_3045 | -
MNXR26371_i: Acyl-CoA:1-alkenylglycerophosphoethanolamine O-acyltransferase | CoA + 1-(alk-1-enyl)-2-acyl-sn-glycero-3-phosphoethanolamine <=> acyl-CoA + 1-(alk-1-enyl)-sn-glycero-3-phosphoethanolamine | intracellular | 2.3.1.121 | Sputcn32_3045 | -